Inositol phosphate metabolism - Croceibacterium atlanticum
KEGG pathway aay00562
Organism: Croceibacterium atlanticum (Prokaryotes > Bacteria > Alphaproteobacteria > Croceibacterium)
Derived from the reference map by orthology, which does not show that the pathway is active here.
Class: Metabolism > Carbohydrate metabolism

Reactions:
  1D-myo-Inositol 3-phosphate => myo-Inositol. 1D-myo-Inositol 3-phosphate + H2O <=> myo-Inositol + Orthophosphate (R01187, EC 3.1.3.25). Catalysed by myo-inositol-1(or 4)-monophosphatase: cysQ_1 (WYH_02370), suhB_1 (WYH_00365).
  1-Phosphatidyl-D-myo-inositol => Inositol 1-phosphate. 1-Phosphatidyl-D-myo-inositol + H2O <=> Inositol 1-phosphate + 1,2-Diacyl-sn-glycerol (R03332, EC 3.1.4.3). Catalysed by phospholipase C: plcN (WYH_02185).
  Inositol 1-phosphate => myo-Inositol. Inositol 1-phosphate + H2O <=> myo-Inositol + Orthophosphate (R01185, EC 3.1.3.25). Catalysed by myo-inositol-1(or 4)-monophosphatase: cysQ_1, suhB_1.
  Glycerone phosphate => D-Glyceraldehyde 3-phosphate. D-Glyceraldehyde 3-phosphate <=> Glycerone phosphate (R01015, EC 5.3.1.1). Catalysed by triosephosphate isomerase (TIM): tpiA (WYH_00597).
  myo-Inositol 4-phosphate => myo-Inositol. myo-Inositol 4-phosphate + H2O <=> myo-Inositol + Orthophosphate (R01186, EC 3.1.3.25). Catalysed by myo-inositol-1(or 4)-monophosphatase: cysQ_1, suhB_1.
  Phytic acid => D-myo-Inositol 1,2,4,5,6-pentakisphosphate. Phytic acid + H2O <=> D-myo-Inositol 1,2,4,5,6-pentakisphosphate + Orthophosphate (R03371, EC 3.1.3.8). Catalysed by 3-phytase: phy (WYH_02975).
